Organism: Spirodela polyrhiza
Source: MapMan bin assignment (PLAZA 5.0)

Protein (1):
Spipo4G0077400

CCM maturation system (3):
Spipo12G0033900, Spipo1G0121300, Spipo8G0042100

MapMan bin: Cellular respiration > oxidative phosphorylation > cytochrome c
Identifier: 2.4.4
Parent bin: Cellular respiration > oxidative phosphorylation
Child terms with annotated genes: Cellular respiration > oxidative phosphorylation > cytochrome c > cytochrome c protein (1); Cellular respiration > oxidative phosphorylation > cytochrome c > CCM cytochrome c maturation system (system I) (3)
